AMP biosynthesis via salvage pathway in Nocardia uniformis

Class: Purine metabolism. Proteins placed by automatic annotation (unreviewed entries).

Sub-pathway: AMP from ADP
Step 1 of 1: adenylate kinase (EC 2.7.4.3). Genes: adk (HLB23_18595, A0A849BZT6), adk (HLB23_04570, A0A849C860)
  AMP + ATP = 2 ADP [RHEA:12973]

Sub-pathway: AMP from adenine
Step 1 of 1: adenine phosphoribosyltransferase (EC 2.4.2.7). Genes: apt (HLB23_16860, A0A849C5B3)
  AMP + diphosphate = 5-phospho-alpha-D-ribose 1-diphosphate + adenine [RHEA:16609]
